L-threonine biosynthesis in Criibacterium bergeronii

Class: Amino-acid biosynthesis. Proteins placed by automatic annotation (unreviewed entries).

Sub-pathway: L-threonine from L-aspartate
Step 1 of 5: aspartate kinase (EC 2.7.2.4). Genes: BBG48_005415 (A0A371ILN9), BBG48_000525 (A0A371IP62)
  L-aspartate + ATP = 4-phospho-L-aspartate + ADP [RHEA:23776]
Step 2 of 5: aspartate-semialdehyde dehydrogenase (EC 1.2.1.11). Genes: asd (BBG48_002565, A0A371INB1)
  L-aspartate 4-semialdehyde + phosphate + NADP(+) = 4-phospho-L-aspartate + NADPH + H(+) [RHEA:24284]
Step 3 of 5: homoserine dehydrogenase (EC 1.1.1.3). Genes: BBG48_005430 (A0A371ILK6)
  L-homoserine + NADP(+) = L-aspartate 4-semialdehyde + NADPH + H(+) [RHEA:15761]
Step 4 of 5: homoserine kinase (EC 2.7.1.39). Genes: thrB (BBG48_005420, A0A371ILK7)
  L-homoserine + ATP = O-phospho-L-homoserine + ADP + H(+) [RHEA:13985]
Step 5 of 5: threonine synthase (EC 4.2.3.1). Genes: BBG48_005425 (A0A371ILK9)
  O-phospho-L-homoserine + H2O = L-threonine + phosphate [RHEA:10840]
